Galactose metabolism in Allonocardiopsis opalescens

Class: Carbohydrate metabolism. Proteins placed by automatic annotation (unreviewed entries).

Member: UDP-glucose--hexose-1-phosphate uridylyltransferase (EC 2.7.7.12). Genes: CLV72_106158 (A0A2T0PZZ1)
  alpha-D-galactose 1-phosphate + UDP-alpha-D-glucose = alpha-D-glucose 1-phosphate + UDP-alpha-D-galactose [RHEA:13989]
Member: UDP-glucose 4-epimerase (EC 5.1.3.2). Genes: CLV72_11339 (A0A2T0PSI2), CLV72_109379 (A0A2T0PW53)
  UDP-alpha-D-glucose = UDP-alpha-D-galactose [RHEA:22168]
